Ether lipid metabolism - Calliphora vicina (urban bluebottle blowfly)
KEGG pathway cvj00565
Organism: Calliphora vicina (urban bluebottle blowfly) (Eukaryotes > Animals > Insects > Diptera)
Genes are placed on KEGG's reference pathway by orthology. The organism may not use every step.
Only part of this genome's gene assignments is listed here.
Class: Metabolism > Lipid metabolism

Reactions
1-(1-Alkenyl)-sn-glycero-3-phosphocholine => sn-Glycero-3-phosphocholine. 1-(1-Alkenyl)-sn-glycero-3-phosphocholine + H2O <=> Aldehyde + sn-Glycero-3-phosphocholine (R02745, EC 3.3.2.2). Catalysed by alkenylglycerophosphocholine hydrolase: 135960555.
sn-Glycero-3-phosphoethanolamine => 1-(1-Alkenyl)-sn-glycero-3-phosphoethanolamine. 1-(1-Alkenyl)-sn-glycero-3-phosphoethanolamine + H2O <=> Aldehyde + sn-Glycero-3-phosphoethanolamine (R03415, EC 3.3.2.2). Catalysed by alkenylglycerophosphocholine hydrolase: 135960555.
O-1-Alk-1-enyl-2-acyl-sn-glycero-3-phosphoethanolamine => 1-(1-Alkenyl)-sn-glycero-3-phosphoethanolamine. O-1-Alk-1-enyl-2-acyl-sn-glycero-3-phosphoethanolamine + H2O <=> 1-(1-Alkenyl)-sn-glycero-3-phosphoethanolamine + Carboxylate (R07379, EC 3.1.1.4). Catalysed by secretory phospholipase A2: GXIVsPLA2 (135953946), 135957841, GIIIspla2 (135958273), sPLA2 (135960880), 135963781; calcium-independent phospholipase A2: iPLA2-VIA (135953485).
O-1-Alk-1-enyl-2-acyl-sn-glycero-3-phosphoethanolamine <=> 1-Alkenyl-2-acylglycerol. O-1-Alk-1-enyl-2-acyl-sn-glycero-3-phosphoethanolamine + CMP <=> 1-Alkenyl-2-acylglycerol + CDP-ethanolamine (R07384, EC 2.7.8.1). Catalysed by ethanolaminephosphotransferase: bbc (135962536).
O-1-Alk-1-enyl-2-acyl-sn-glycero-3-phosphoethanolamine => 2-Acyl-1-(1-alkenyl)-sn-glycero-3-phosphate. O-1-Alk-1-enyl-2-acyl-sn-glycero-3-phosphoethanolamine + H2O <=> 2-Acyl-1-(1-alkenyl)-sn-glycero-3-phosphate + Ethanolamine (R07385, EC 3.1.4.4). Catalysed by phospholipase D1/2: Pld (135959898); phospholipase D3/4: 135949985.
2-Acetyl-1-alkyl-sn-glycero-3-phosphocholine => 1-Organyl-2-lyso-sn-glycero-3-phosphocholine. 2-Acetyl-1-alkyl-sn-glycero-3-phosphocholine + H2O <=> 1-Organyl-2-lyso-sn-glycero-3-phosphocholine + Acetate (R04452, EC 3.1.1.47). Catalysed by platelet-activating factor acetylhydrolase IB subunit alpha: Lis-1 (135959876); platelet-activating factor acetylhydrolase IB subunit beta/gamma: Paf-AHalpha (135957859).
1-Organyl-2-lyso-sn-glycero-3-phosphocholine => 2-Acetyl-1-alkyl-sn-glycero-3-phosphocholine. Acetyl-CoA + 1-Organyl-2-lyso-sn-glycero-3-phosphocholine <=> CoA + 2-Acetyl-1-alkyl-sn-glycero-3-phosphocholine (R03437, EC 2.3.1.67). Catalysed by lysophosphatidylcholine acyltransferase / lyso-PAF acetyltransferase: LPCAT (135957893).
1-Organyl-2-lyso-sn-glycero-3-phosphocholine => 1-Radyl-2-acyl-sn-glycero-3-phosphocholine. Acyl-CoA + 1-Organyl-2-lyso-sn-glycero-3-phosphocholine <=> CoA + 1-Radyl-2-acyl-sn-glycero-3-phosphocholine (R03438, EC 2.3.1.23). Catalysed by lysophosphatidylcholine acyltransferase / lyso-PAF acetyltransferase: LPCAT.
1-Radyl-2-acyl-sn-glycero-3-phosphocholine => 1-Organyl-2-lyso-sn-glycero-3-phosphocholine. 1-Radyl-2-acyl-sn-glycero-3-phosphocholine + H2O <=> 1-Organyl-2-lyso-sn-glycero-3-phosphocholine + Carboxylate (R07387, EC 3.1.1.4). Catalysed by secretory phospholipase A2: GXIVsPLA2, 135957841, GIIIspla2, sPLA2, 135963781; calcium-independent phospholipase A2: iPLA2-VIA.
2-Acyl-1-alkyl-sn-glycero-3-phosphate => 1-Alkyl-2-acylglycerol. 2-Acyl-1-alkyl-sn-glycero-3-phosphate + H2O <=> 1-Alkyl-2-acylglycerol + Orthophosphate (R04162, EC 3.1.3.4). Catalysed by phospholipid phosphatase: 135955699, wun (135960624).
1-Alkyl-2-acylglycerol => 1-Alkyl-2-acylglycerophosphoethanolamine. CDP-ethanolamine + 1-Alkyl-2-acylglycerol <=> CMP + 1-Alkyl-2-acylglycerophosphoethanolamine (R06364, EC 2.7.8.1). Catalysed by ethanolaminephosphotransferase: bbc.
1-Alkyl-2-acylglycerophosphoethanolamine => O-1-Alk-1-enyl-2-acyl-sn-glycero-3-phosphoethanolamine. 1-Alkyl-2-acylglycerophosphoethanolamine + 2 Ferrocytochrome b5 + Oxygen + 2 H+ <=> O-1-Alk-1-enyl-2-acyl-sn-glycero-3-phosphoethanolamine + 2 Ferricytochrome b5 + 2 H2O (R04571, EC 1.14.19.77). Catalysed by plasmanylethanolamine desaturase: Kua (135952113).
Acylglycerone phosphate => O-Alkylglycerone phosphate. Acylglycerone phosphate + Long-chain alcohol <=> O-Alkylglycerone phosphate + Long-chain acid anion (R04311, EC 2.5.1.26). Catalysed by alkyldihydroxyacetonephosphate synthase: Agps (135960480).
